# Secondary metabolism > terpenoids > carotenoid biosynthesis > xanthophylls > carotenoid hydroxylase activities > carotenoid beta-ring hydroxylase (BCH)

Organism: Schrenkiella parvula
Source: MapMan bin assignment (PLAZA 5.0)

Genes assigned to this bin (2):
- Sp6g14770
- Sp7g23740

Identifier: 9.1.6.2.1.1
Parent bin: Secondary metabolism > terpenoids > carotenoid biosynthesis > xanthophylls > carotenoid hydroxylase activities
